AGORA2 Bacillus licheniformis 5NAP23: Galactose metabolism
Organism: Bacillus licheniformis 5NAP23
7 reactions and 16 genes.

1. b-galactosidase (LACZ), EC 3.2.1.23
   H2O + Lactose -> D-Galactose + D-glucose  (cytosol)
   Genes: Bacillus_licheniformis_5NAP23__.RAST.CDS.1073 or Bacillus_licheniformis_5NAP23__.RAST.CDS.3999 or Bacillus_licheniformis_5NAP23__.RAST.CDS.725 or Bacillus_licheniformis_5NAP23__.RAST.CDS.1268

2. Galactokinase (GALK), EC 2.7.1.6
   ATP + D-Galactose -> ADP + D-galactopyranose 1-phosphate + H+  (cytosol)
   Genes: Bacillus_licheniformis_5NAP23__.RAST.CDS.730

3. Galactose-1-Phosphate Uridylyltransferase (GALT), EC 2.7.7.10, 2.7.7.64
   D-galactopyranose 1-phosphate + H+ + UTP <-> Diphosphate + UDP-D-galactose(2-)  (cytosol)
   Genes: Bacillus_licheniformis_5NAP23__.RAST.CDS.732

4. UDPglucose 4-Epimerase (UDPG4E), EC 5.1.3.2
   UDPglucose <-> UDP-D-galactose(2-)  (cytosol)
   Genes: Bacillus_licheniformis_5NAP23__.RAST.CDS.484 or Bacillus_licheniformis_5NAP23__.RAST.CDS.2134 or Bacillus_licheniformis_5NAP23__.RAST.CDS.1888 or Bacillus_licheniformis_5NAP23__.RAST.CDS.4106 or Bacillus_licheniformis_5NAP23__.RAST.CDS.731 or Bacillus_licheniformis_5NAP23__.RAST.CDS.234 or Bacillus_licheniformis_5NAP23__.RAST.CDS.635

5. UDPglucose-Hexose-1-Phosphate Uridylyltransferase (UGLT), EC 2.7.7.12
   D-galactopyranose 1-phosphate + UDPglucose <-> D-Glucose 1-phosphate + UDP-D-galactose(2-)  (cytosol)

6. UTP-Glucose-1-Phosphate Uridylyltransferase (GALU), EC 2.7.7.9
   D-Glucose 1-phosphate + H+ + UTP <-> Diphosphate + UDPglucose  (cytosol)
   Genes: Bacillus_licheniformis_5NAP23__.RAST.CDS.4105 or Bacillus_licheniformis_5NAP23__.RAST.CDS.246

7. Tagatose-bisphosphate aldolase (TGBPA), EC 4.1.2.40
   D-Tagatose 1,6-biphosphate <-> Dihydroxyacetone phosphate + Glyceraldehyde 3-phosphate  (cytosol)
   Genes: Bacillus_licheniformis_5NAP23__.RAST.CDS.1382